UDP-N-acetyl-alpha-D-glucosamine biosynthesis in Litorilituus lipolyticus

Class: Nucleotide-sugar biosynthesis. Proteins placed by automatic annotation (unreviewed entries).

Sub-pathway: UDP-N-acetyl-alpha-D-glucosamine from N-acetyl-alpha-D-glucosamine 1-phosphate
Step 1 of 1: UDP-N-acetylglucosamine diphosphorylase (EC 2.7.7.23); glucosamine-1-phosphate N-acetyltransferase (EC 2.3.1.157). Genes: glmU (EPA86_09290, A0A502KZW0)
  N-acetyl-alpha-D-glucosamine 1-phosphate + UTP + H(+) = UDP-N-acetyl-alpha-D-glucosamine + diphosphate [RHEA:13509]
  alpha-D-glucosamine 1-phosphate + acetyl-CoA = N-acetyl-alpha-D-glucosamine 1-phosphate + CoA + H(+) [RHEA:13725]
